Chagas disease - Pan troglodytes (chimpanzee)
KEGG pathway ptr05142
Organism: Pan troglodytes (chimpanzee) (Eukaryotes > Animals > Mammals > Primates)
Genes are placed on KEGG's reference pathway by orthology. The organism may not use every step.
Class: Human Diseases > Infectious disease: parasitic

Trypanosoma cruzi is an intracellular protozoan parasite that causes Chagas disease, also called American trypanosomiasis. The parasite life cycle involves hematophagous reduviid bugs as vectors. Once parasites enter the host body, they invade diverse host cells including cardiomyocytes. Establishment of infection depends on various parasite molecules such as cruzipain, oligopeptidase B, and trans-sialidase that activate Ca2+ signaling. Internalized parasites escape from the parasitophorous vacuole using secreted pore-forming TcTOX molecule and replicate in the cytosol. Multiplied parasites eventually lyse infected host cells and are released in the circulation. During these events, the parasites manipulate host innate immunity and elicit cardiomyocyte hypertrophy. T lymphocyte responses are also disturbed.

Interactions and regulation (reference wiring, genes placed by orthology):
* TLR4 indirectly activates TICAM1.
* TICAM1 indirectly induces expression of IFNB1, CCL5 and CCL2.
* IFNG activates IFNGR1/IFNGR2.
* IFNGR1/IFNGR2 indirectly activates NOS2.
* TNF activates TNFRSF1A.
* TNFRSF1A indirectly activates NOS2.
* The complex of TLR6 + TLR2 activates MYD88.
* MYD88 activates IRAK1/IRAK4.
* MYD88 indirectly activates NOS2.
* IRAK1/IRAK4 activates TRAF6.
* TRAF6 indirectly activates MAP2K4 and IKBKG group (IKBKG, CHUK, IKBKB, 100610002 [IKBKG]).
* TRAF6 indirectly activates MAPK3/MAPK1 and MAPK11 group (MAPK11, MAPK14, MAPK13, MAPK12) by phosphorylation.
* MAP2K4 activates MAPK8/MAPK10/MAPK9 by phosphorylation.
* MAPK8/MAPK10/MAPK9 activates FOS/JUN by phosphorylation.
* FOS/JUN induces expression of IFNB1, CCL5, CCL2, TNF, IL12A/IL12B, IL6, CXCL8 and CCL3 group (CCL3, c-C motif chemokine 3-like 1-like, 745935 [CCL3], 749948 [CCL3]).
* MAPK11 group activates FOS/JUN.
* MAPK11 group indirectly activates PPP2R1B group (PPP2R1B, PPP2R1A, PPP2R2C, PPP2R2B, PPP2R2A, PPP2R2D, PPP2CA, PPP2CB, 471633 [PPP2C]).
* PPP2R1B group inhibits IRAK1/IRAK4 by dephosphorylation.
* MAPK3/MAPK1 activates FOS/JUN.
* IKBKG group phosphorylates NFKBIA.
* NFKBIA dissociates from NFKB1/RELA.
* NFKB1/RELA activates PPP2R1B group.
* NFKB1/RELA induces expression of IL1B.
* TLR9 activates MYD88.
* CALR inhibits C1QA/C1QB/C1QC.
* IL10 indirectly inhibits NOS2.
* TGFB1/TGFB2/TGFB3 indirectly inhibits NOS2.
* ACE inhibits KNG1.
* KNG1 activates BDKRB2.
* BDKRB2 activates GNAQ group (GNAQ, GNA11, GNA14, GNA15).
* GNAQ group indirectly activates PLCB3 group (PLCB3, PLCB2, PLCB4, PLCB1).
* GNAI3 group (GNAI3, GNAI1, GNAI2, GNAO1) indirectly activates PLCB3 group.
* GNAS/GNAL/104003639 [GNAS] indirectly activates ADCY1.
* PIK3R2 group (PIK3R2, PIK3R3, PIK3R1, PIK3CD, PIK3CA, PIK3CB) activates AKT3/AKT2/AKT1 via Phosphatidylinositol-3,4,5-trisphosphate.
* FASLG activates FAS.
* FAS activates FADD.
* FADD activates CASP8.
* FADD binds CFLAR.
* CFLAR inhibits CASP8.
* TNFRSF1A indirectly activates FADD.
* The complex of TGFBR1 + TGFBR2 activates SMAD2 by phosphorylation.
* SMAD2 induces expression of SERPINE1.
* FAS indirectly activates CASP8.
* CASP8 indirectly activates NFKBIA.
* NFKB1/RELA induces expression of IL2.
* The complex of BV10-1 group (BV10-1, BV7-8, BV7-9, BV5-1, BV25-1, BV2, BV6-3, BV7-2, 743494 [TRAV], 100614611 [TRBV], 104007424 [TRBV]) + CD3D group (CD3D, CD3E, CD3G, CD247) indirectly activates CASP8.

Genes:
* PIK3CD (457922): phosphatidylinositol 4,5-bisphosphate 3-kinase catalytic subunit delta isoform isoform X1 [K00922; EC 2.7.1.153]
* PIK3CA (460858): phosphatidylinositol 4,5-bisphosphate 3-kinase catalytic subunit alpha isoform [K00922; EC 2.7.1.153]
* PIK3CB (471079): phosphatidylinositol 4,5-bisphosphate 3-kinase catalytic subunit beta isoform isoform X1 [K00922; EC 2.7.1.153]
* ACE (449567): angiotensin-converting enzyme precursor [K01283; EC 3.4.15.1]
* FADD (451389): FAS-associated death domain protein [K02373]
* NFKB1 (461406): nuclear factor NF-kappa-B p105 subunit isoform X3 [K02580]
* PIK3R2 (455855): phosphatidylinositol 3-kinase regulatory subunit beta [K02649]
* PIK3R3 (456565): phosphatidylinositol 3-kinase regulatory subunit gamma isoform X2 [K02649]
* PIK3R1 (461836): phosphatidylinositol 3-kinase regulatory subunit alpha isoform X2 [K02649]
* TNF (494186): tumor necrosis factor [K03156]
* TNFRSF1A (466934): tumor necrosis factor receptor superfamily member 1A [K03158]
* TRAF6 (451702): TNF receptor-associated factor 6 isoform X1 [K03175; EC 2.3.2.27]
* PPP2R1B (466778): serine/threonine-protein phosphatase 2A 65 kDa regulatory subunit A beta isoform [K03456]
* PPP2R1A (468983): serine/threonine-protein phosphatase 2A 65 kDa regulatory subunit A alpha isoform [K03456]
* KNG1 (460916): kininogen-1 [K03898]
* BDKRB2 (467547): B2 bradykinin receptor isoform X1 [K03916]
* SERPINE1 (472467): plasminogen activator inhibitor 1 [K03982]
* C1QA (749231): complement C1q subcomponent subunit A [K03986]
* C1QB (469214): complement C1q subcomponent subunit B [K03987]
* C1QC (129135278): complement C1q subcomponent subunit C [K03988]
* C3 (455644): complement C3 [K03990]
* PPP2R2C (461101): protein phosphatase 2, regulatory subunit B, gamma isoform X6 [K04354]
* PPP2R2B (462170): serine/threonine-protein phosphatase 2A 55 kDa regulatory subunit B beta isoform isoform X5 [K04354]
* PPP2R2A (464068): serine/threonine-protein phosphatase 2A 55 kDa regulatory subunit B alpha isoform isoform X1 [K04354]
* PPP2R2D (466265): serine/threonine-protein phosphatase 2A 55 kDa regulatory subunit B delta isoform isoform X5 [K04354]
* MAPK3 (454037): mitogen-activated protein kinase 3 isoform X1 [K04371; EC 2.7.11.24]
* MAPK1 (458680): mitogen-activated protein kinase 1 [K04371; EC 2.7.11.24]
* FOS (453047): proto-oncogene c-Fos [K04379]
* PPP2CA (100614247): serine/threonine-protein phosphatase 2A catalytic subunit alpha isoform [K04382; EC 3.1.3.16]
* PPP2CB (464100): serine/threonine-protein phosphatase 2A catalytic subunit beta isoform [K04382; EC 3.1.3.16]
* 471633: serine/threonine-protein phosphatase 2A catalytic subunit alpha isoform [K04382; EC 3.1.3.16]
* TGFBR2 (460243): TGF-beta receptor type-2 isoform X2 [K04388; EC 2.7.11.30]
* FASLG (469584): tumor necrosis factor ligand superfamily member 6 [K04389]
* FAS (738331): tumor necrosis factor receptor superfamily member 6 isoform X1 [K04390]
* CASP8 (746477): caspase-8 isoform X1 [K04398; EC 3.4.22.61]
* MAP2K4 (455065): dual specificity mitogen-activated protein kinase kinase 4 isoform X1 [K04430; EC 2.7.12.2]
* MAPK8 (450445): mitogen-activated protein kinase 8 isoform X1 [K04440; EC 2.7.11.24]
* MAPK10 (461358): mitogen-activated protein kinase 10 isoform X3 [K04440; EC 2.7.11.24]
* MAPK9 (462336): mitogen-activated protein kinase 9 isoform X1 [K04440; EC 2.7.11.24]
* MAPK11 (104003820): mitogen-activated protein kinase 11 [K04441; EC 2.7.11.24]
* MAPK14 (450161): mitogen-activated protein kinase 14 [K04441; EC 2.7.11.24]
* MAPK13 (462644): mitogen-activated protein kinase 13 [K04441; EC 2.7.11.24]
* MAPK12 (747077): mitogen-activated protein kinase 12 isoform X1 [K04441; EC 2.7.11.24]
* JUN (456893): transcription factor AP-1 [K04448]
* AKT3 (100609583): RAC-gamma serine/threonine-protein kinase [K04456; EC 2.7.11.1]
* AKT2 (456035): RAC-beta serine/threonine-protein kinase isoform X4 [K04456; EC 2.7.11.1]
* AKT1 (740898): RAC-alpha serine/threonine-protein kinase isoform X1 [K04456; EC 2.7.11.1]
* CHUK (450673): inhibitor of nuclear factor kappa-B kinase subunit alpha [K04467; EC 2.7.11.10]
* SMAD2 (455407): mothers against decapentaplegic homolog 2 isoform X1 [K04500]
* IL1B (450200): interleukin-1 beta [K04519]
* GNAO1 (450173): guanine nucleotide-binding protein G(o) subunit alpha isoform X2 [K04534]
* GNAI3 (457093): guanine nucleotide-binding protein G(k) subunit alpha [K04630]
* GNAI1 (472425): guanine nucleotide-binding protein G(i) subunit alpha-1 isoform X1 [K04630]
* GNAI2 (744773): guanine nucleotide-binding protein G(i) subunit alpha-2 [K04630]
* 104003639: neuroendocrine secretory protein 55 [K04632]
* GNAS (469986): guanine nucleotide-binding protein G(s) subunit alpha isoform X5 [K04632]
* GNAL (455285): guanine nucleotide-binding protein G(olf) subunit alpha isoform X1 [K04633]
* GNAQ (472962): guanine nucleotide-binding protein G(q) subunit alpha isoform X1 [K04634]
* GNA11 (100611153): guanine nucleotide-binding protein subunit alpha-11 [K04635]
* GNA14 (472961): guanine nucleotide-binding protein subunit alpha-14 [K04636]
* GNA15 (744860): guanine nucleotide-binding protein subunit alpha-15 [K04637]
* TGFBR1 (472992): TGF-beta receptor type-1 isoform X2 [K04674; EC 2.7.11.30]
* IFNG (449517): interferon gamma precursor [K04687]
* CFLAR (459872): CASP8 and FADD-like apoptosis regulator isoform X1 [K04724]
* MYD88 (460269): myeloid differentiation primary response protein MyD88 [K04729]
* IRAK1 (465935): interleukin-1 receptor-associated kinase 1 isoform X1 [K04730; EC 2.7.11.1]
* IRAK4 (466962): interleukin-1 receptor-associated kinase 4 isoform X3 [K04733; EC 2.7.11.1]
* NFKBIA (467426): NF-kappa-B inhibitor alpha [K04734]
* RELA (466665): transcription factor p65 [K04735]
* IFNGR1 (747276): interferon gamma receptor 1 isoform X1 [K05132]
* IFNGR2 (470077): interferon gamma receptor 2 isoform X1 [K05133]
* IL6 (463288): interleukin-6 isoform X1 [K05405]
* IL12A (460816): interleukin-12 subunit alpha isoform X1 [K05406]
* CCL3 (454592): C-C motif chemokine 3 precursor [K05408]
* 745935: C-C motif chemokine 3-like [K05408]
* c-C motif chemokine 3-like 1-like (749913): K05408 C-C motif chemokine 3 [K05408]
* 749948: C-C motif chemokine 3-like [K05408]
* IFNB1 (473183): interferon beta [K05415]
* IL12B (471723): interleukin-12 subunit beta [K05425]
* IL2 (461472): interleukin-2 [K05429]
* IL10 (469657): interleukin-10 precursor [K05443]
* TICAM1 (468677): TIR domain-containing adapter molecule 1 [K05842]
* PLCB3 (451290): 1-phosphatidylinositol 4,5-bisphosphate phosphodiesterase beta-3 [K05858; EC 3.1.4.11]
* PLCB2 (453330): 1-phosphatidylinositol 4,5-bisphosphate phosphodiesterase beta-2 isoform X1 [K05858; EC 3.1.4.11]
* PLCB4 (458093): 1-phosphatidylinositol 4,5-bisphosphate phosphodiesterase beta-4 isoform X5 [K05858; EC 3.1.4.11]
* PLCB1 (469875): 1-phosphatidylinositol 4,5-bisphosphate phosphodiesterase beta-1 isoform X2 [K05858; EC 3.1.4.11]
* CD3D (451584): T-cell surface glycoprotein CD3 delta chain isoform X2 [K06450]
* CD3E (742330): T-cell surface glycoprotein CD3 epsilon chain isoform X1 [K06451]
* CD3G (451585): T-cell surface glycoprotein CD3 gamma chain [K06452]
* CD247 (748272): T-cell surface glycoprotein CD3 zeta chain isoform X7 [K06453]
* IKBKB (472749): inhibitor of nuclear factor kappa-B kinase subunit beta isoform X1 [K07209; EC 2.7.11.10]
* IKBKG (100609537): LOW QUALITY PROTEIN: NF-kappa-B essential modulator [K07210]
* 100610002: NF-kappa-B essential modulator [K07210]
* ADCY1 (463392): adenylate cyclase type 1 [K08041; EC 4.6.1.1]
* CALR (455756): calreticulin [K08057]
* CXCL8 (471205): interleukin-8 [K10030]
* TLR2 (471325): toll-like receptor 2 precursor [K10159]
* TLR4 (743242): toll-like receptor 4 precursor [K10160]
* TLR9 (470827): toll-like receptor 9 [K10161]
* TLR6 (471167): toll-like receptor 6 [K10169]
* 743494: T-cell receptor alpha chain V region RL-5 [K10784]
* BV10-1 (100613861): T-cell receptor beta chain V region C5 [K10785]
* 100614611: uncharacterized protein LOC100614611 [K10785]
* BV7-8 (100615500): T-cell receptor beta chain V region CTL-L17 [K10785]
* BV7-9 (100615597): T-cell receptor beta chain V region CTL-L17 [K10785]
* BV5-1 (101057236): T-cell receptor beta chain V region CTL-L17 [K10785]
* BV25-1 (101058202): T-cell receptor beta chain V region PHDS203 [K10785]
* 104007424: uncharacterized protein LOC104007424 [K10785]
* BV2 (472538): T-cell receptor beta chain V region CTL-L17 isoform X2 [K10785]
* BV6-3 (472543): T-cell receptor beta chain V region CTL-L17 [K10785]
* BV7-2 (743326): T-cell receptor beta chain V region CTL-L17 [K10785]
* CCL5 (747004): C-C motif chemokine 5 isoform X1 [K12499]
* NOS2 (455026): LOW QUALITY PROTEIN: nitric oxide synthase, inducible [K13241; EC 1.14.13.39]
* TGFB1 (456060): transforming growth factor beta-1 isoform X2 [K13375]
* TGFB2 (457742): transforming growth factor beta-2 isoform X1 [K13376]
* TGFB3 (453054): transforming growth factor beta-3 isoform X1 [K13377]
* CCL2 (748205): C-C motif chemokine 2 [K14624]
